Pathway: D-Amino acid metabolism - Rhodoluna sp. KAS3
KEGG pathway rhok00470
Organism: Rhodoluna sp. KAS3 (Prokaryotes > Bacteria > Actinomycetota > Rhodoluna)
Genes are placed on KEGG's reference pathway by orthology. The organism may not use every step.
Only part of this genome's gene assignments is listed here.
Class: Metabolism > Metabolism of other amino acids

Reactions:
L-Alanine <=> D-Alanine (R00401, EC 5.1.1.1). Catalysed by alanine racemase: alr (RKAS3_01830).
D-Alanine => D-Alanyl-D-alanine. ATP + 2 D-Alanine <=> ADP + Orthophosphate + D-Alanyl-D-alanine (R01150, EC 6.3.2.4). Catalysed by D-alanine-D-alanine ligase: ddl (RKAS3_03250), ddlA (RKAS3_13070).
D-Glutamine => D-Glutamate. D-Glutamine + H2O <=> D-Glutamate + Ammonia (R01579, EC 3.5.1.2). Catalysed by phosphoribosylformylglycinamidine synthase subunit PurQ / glutaminase: purQ (RKAS3_12210).
D-Glutamate => UDP-N-acetylmuramoyl-L-alanyl-D-glutamate. ATP + UDP-N-acetylmuramoyl-L-alanine + D-Glutamate <=> ADP + Orthophosphate + UDP-N-acetylmuramoyl-L-alanyl-D-glutamate (R02783, EC 6.3.2.9). Catalysed by UDP-N-acetylmuramoylalanine--D-glutamate ligase: murD (RKAS3_04960).
L-Glutamate <=> D-Glutamate (R00260, EC 5.1.1.3). Catalysed by glutamate racemase: murI (RKAS3_03570).
LL-2,6-Diaminoheptanedioate <=> meso-2,6-Diaminoheptanedioate (R02735, EC 5.1.1.7). Catalysed by diaminopimelate epimerase: dapF (RKAS3_04330).
meso-2,6-Diaminoheptanedioate => L-Lysine. meso-2,6-Diaminoheptanedioate <=> L-Lysine + CO2 (R00451, EC 4.1.1.20). Catalysed by diaminopimelate decarboxylase: lysA (RKAS3_03630).
